(S)-allantoin degradation in Geodermatophilus africanus

Class: Nitrogen metabolism. Proteins placed by automatic annotation (unreviewed entries).

Sub-pathway: (S)-ureidoglycolate from allantoate (aminidohydrolase route)
Step 1 of 1: allantoicase (EC 3.5.3.4). Genes: alc (SAMN05660209_05076, A0A1H3R9H9)
  allantoate + H2O = (S)-ureidoglycolate + urea [RHEA:11016]
